AGORA2 Bacteroides pyogenes DSM20611: Nucleotide interconversion
Organism: Bacteroides pyogenes DSM20611
59 reactions and 33 genes.

1. 2,3-Cyclic UMP 3-nucleotidohydrolase (23PDE2), EC 3.1.4.16
   2,3-cyclic UMP(1-) + H2O → 3-UMP(2-) + H+  (cytosol)
   Genes: g.207059.CDS.646 or g.207059.CDS.2140

2. 2,3-Cyclic CMP 3-nucleotidohydrolase (23PDE4), EC 3.1.4.16
   2,3-Cyclic CMP + H2O → 3-cmp + H+  (cytosol)
   Genes: g.207059.CDS.2140 or g.207059.CDS.646

3. 2,3-Cyclic AMP 3-nucleotidohydrolase (23PDE7), EC 3.1.4.16
   2,3-Cyclic AMP + H2O → 3-AMP(2-) + H+  (cytosol)
   Genes: g.207059.CDS.646 or g.207059.CDS.2140

4. 2,3-Cyclic GMP 3-nucleotidohydrolase (23PDE9), EC 3.1.4.16
   2,3-Cyclic GMP + H2O → 3-GMP + H+  (cytosol)
   Genes: g.207059.CDS.2140 or g.207059.CDS.646

5. deoxycytidine kinase (ADAD), EC 2.7.1.74
   ATP + Deoxycytidine ⇌ ADP + dCMP + H+  (cytosol)

6. Cytidylate Kinase (dCMP) (CYTK2), EC 2.7.4.13, 2.7.4.14, 2.7.4.25
   ATP + dCMP ⇌ ADP + dCDP  (cytosol)
   Genes: g.207059.CDS.1675 or g.207059.CDS.166

7. Nucleoside-Diphosphate Kinase (ATP:dCDP) (NDPK7), EC 2.7.4.6
   ATP + dCDP ⇌ ADP + dCTP  (cytosol)
   Genes: g.207059.CDS.1871

8. Adenylate Kinase (ADK1), EC 2.7.4.3
   AMP + ATP ⇌ 2 ADP  (cytosol)
   Genes: g.207059.CDS.545 or g.207059.CDS.1754

9. ADPribose Diphosphatase (ADPRDP), EC 3.6.1.13
   ADPribose + H2O → AMP + 2 H+ + alpha-D-Ribose 5-phosphate  (cytosol)
   Genes: g.207059.CDS.138

10. Adenylosuccinate Synthase (ADSS), EC 6.3.4.4
   L-aspartate + GTP + IMP → N6-(1,2-Dicarboxyethyl)-AMP + GDP + 2 H+ + phosphate  (cytosol)
   Genes: g.207059.CDS.1048

11. AMP nucleosidase (AMPN), EC 3.2.2.4
   AMP + H2O → Adenine + alpha-D-Ribose 5-phosphate  (cytosol)
   Genes: g.207059.CDS.2074

12. Purine-Nucleoside Phosphorylase (Adenosine) (PUNP1), EC 2.4.2.1
   Adenosine + phosphate ⇌ Adenine + alpha-D-Ribose 1-phosphate  (cytosol)
   Genes: g.207059.CDS.293 or g.207059.CDS.1510

13. Purine-Nucleoside Phosphorylase (Xanthosine) (PUNP7), EC 2.4.2.-, 2.4.2.1
   phosphate + xanthosine ⇌ alpha-D-Ribose 1-phosphate + Xanthine  (cytosol)
   Genes: g.207059.CDS.293 or g.207059.CDS.1510

14. 3, 5-Bisphosphate Nucleotidase (BPNT), EC 3.1.3.7, 3.1.3.97
   H2O + adenosine 3,5-bismonophosphate(4-) → AMP + phosphate  (cytosol)

15. ATPcytidine 5-Phosphotransferase (CYTDK1), EC 2.7.1.213, 2.7.1.48
   ATP + Cytidine → ADP + CMP + H+  (cytosol)
   Genes: (g.207059.CDS.900 or g.207059.CDS.2839) or g.207059.CDS.3025

16. cytidine kinase (GTP) (CYTDK2), EC 2.7.1.213, 2.7.1.48
   Cytidine + GTP → CMP + GDP + H+  (cytosol)
   Genes: (g.207059.CDS.900 or g.207059.CDS.2839) or g.207059.CDS.3025

17. Cytidylate Kinase (CMP) (CYTK1), EC 2.7.4.14, 2.7.4.25
   ATP + CMP ⇌ ADP + CDP  (cytosol)
   Genes: g.207059.CDS.1675 or g.207059.CDS.166

18. Nucleoside-Diphosphate Kinase (ATP:CDP) (NDPK3), EC 2.7.4.6
   ATP + CDP ⇌ ADP + CTP  (cytosol)
   Genes: g.207059.CDS.1871

19. ribonucleoside-triphosphate reductase (CTP) (RNTR3), EC 1.17.4.2
   CTP + Reduced thioredoxin → dCTP + H2O + Oxidized thioredoxin  (cytosol)
   Genes: g.207059.CDS.1065

20. Ribonucleoside-Diphosphate Reductase (CDP) (RNDR3), EC 1.17.4.1
   CDP + Reduced thioredoxin → dCDP + H2O + Oxidized thioredoxin  (cytosol)
   Genes: g.207059.CDS.1341 or g.207059.CDS.1496

21. Deoxyguanylate Kinase (dGMP:ATP) (DGK1), EC 2.7.4.12, 2.7.4.13, 2.7.4.8
   ATP + dGMP ⇌ ADP + dGDP  (cytosol)
   Genes: g.207059.CDS.1312 or g.207059.CDS.1312

22. Nucleoside-Diphosphate Kinase (ATP:dGDP) (NDPK5), EC 2.7.4.6
   ATP + dGDP ⇌ ADP + dGTP  (cytosol)
   Genes: g.207059.CDS.1871

23. Nucleoside triphosphate tripolyhydrolase (NTPTP1), EC 3.1.5.1
   dGTP + H2O → Deoxyguanosine + triphosphate(5-)  (cytosol)
   Genes: g.207059.CDS.1234 or g.207059.CDS.1269

24. adenylate kinase (Inorganic triphosphate) (ADK2), EC 2.7.4.3
   AMP + triphosphate(5-) ⇌ ADP + Diphosphate  (cytosol)
   Genes: g.207059.CDS.545

25. Deoxyuridine Kinase (ATP:Deoxyuridine) (DURIK1), EC 2.7.1.145, 2.7.1.21
   ATP + Deoxyuridine → ADP + dUMP + H+  (cytosol)
   Genes: g.207059.CDS.1477

26. Thymidylate Synthase (TMDS), EC 2.1.1.45
   dUMP + 5,10-Methylenetetrahydrofolate → 7,8-Dihydrofolate + dTMP  (cytosol)
   Genes: g.207059.CDS.1381

27. DTMP Kinase (DTMPK), EC 2.7.4.12, 2.7.4.13, 2.7.4.9
   ATP + dTMP → ADP + dTDP  (cytosol)

28. Nucleoside-Diphosphate Kinase (ATP:dTDP) (NDPK4), EC 2.7.4.6
   ATP + dTDP ⇌ ADP + dTTP  (cytosol)
   Genes: g.207059.CDS.1871

29. ATP:dUMP Phosphotransferase (URIDK3), EC 3.2.1.18
   ATP + dUMP ⇌ ADP + dUDP  (cytosol)
   Genes: g.207059.CDS.1967 or g.207059.CDS.1312

30. Nucleoside-Diphosphate Kinase (ATP:dUDP) (NDPK6), EC 2.7.4.6
   ATP + dUDP ⇌ ADP + dUTP  (cytosol)
   Genes: g.207059.CDS.1871

31. Deoxyuridine Phosphorylase (DURIPP), EC 2.4.2.1, 2.4.2.2, 2.4.2.3, 2.4.2.4
   Deoxyuridine + phosphate ⇌ 2-Deoxy-D-ribose 1-phosphate + uracil  (cytosol)
   Genes: g.207059.CDS.293 or g.207059.CDS.1510

32. IMP Dehydrogenase (IMPD), EC 1.1.1.205
   H2O + IMP + NAD+ → H+ + NADH + Xanthosine 5-phosphate  (cytosol)
   Genes: g.207059.CDS.144

33. GMP Synthase (GMPS2), EC 6.3.5.2
   ATP + L-glutamine + H2O + Xanthosine 5-phosphate → AMP + L-glutamate + GMP + 2 H+ + Diphosphate  (cytosol)
   Genes: g.207059.CDS.1249

34. Guanylate Kinase (GMP:ATP) (GK1), EC 2.7.4.8
   ATP + GMP ⇌ ADP + GDP  (cytosol)
   Genes: g.207059.CDS.1312 or g.207059.CDS.1312

35. guanylate kinase (GMPdATP) (GK2), EC 2.7.4.8
   dATP + GMP ⇌ dADP + GDP  (cytosol)
   Genes: g.207059.CDS.1312

36. Nucleoside-Diphosphate Kinase (ATP:dADP) (NDPK8), EC 2.7.4.6
   ATP + dADP ⇌ ADP + dATP  (cytosol)
   Genes: g.207059.CDS.1871

37. ATP:AMP Phosphotransferase Ec:2.7.4.11 (r0345)
   ATP + dAMP(2-) ⇌ ADP + dADP  (cytosol)
   Genes: g.207059.CDS.545 or g.207059.CDS.1754

38. 5-Nucleotidase (GMP) (NTD9), EC 3.1.3.5
   GMP + H2O → Guanosine + phosphate  (cytosol)
   Genes: g.207059.CDS.2140 or g.207059.CDS.1596 or g.207059.CDS.1146

39. Guanosine Aminohydrolase (r1384), EC 3.5.4.15
   Guanosine + H2O + H+ ⇌ Ammonium + xanthosine  (cytosol)
   Genes: g.207059.CDS.2644

40. 5-Nucleotidase (XMP) (NTD10), EC 3.1.3.5
   H2O + Xanthosine 5-phosphate → phosphate + xanthosine  (cytosol)
   Genes: g.207059.CDS.1596 or g.207059.CDS.1146 or g.207059.CDS.2140

41. Nucleoside-Diphosphate Kinase (ATP:GDP) (NDPK1), EC 2.7.4.6
   ATP + GDP ⇌ ADP + GTP  (cytosol)
   Genes: g.207059.CDS.1871

42. Nucleoside-Diphosphate Kinase (ATP:UDP) (NDPK2), EC 2.7.4.6
   ATP + UDP ⇌ ADP + UTP  (cytosol)
   Genes: g.207059.CDS.1871

43. CTP Synthase (NH3) (CTPS1), EC 6.3.4.2
   ATP + Ammonium + UTP → ADP + CTP + 2 H+ + phosphate  (cytosol)
   Genes: g.207059.CDS.998 or g.207059.CDS.2706

44. UTPcytidine 5-phosphotransferase (CYTDK4), EC 2.7.1.48
   Cytidine + UTP → CMP + H+ + UDP  (cytosol)
   Genes: (g.207059.CDS.900 or g.207059.CDS.2839) or g.207059.CDS.3025

45. ribonucleoside-triphosphate reductase (UTP) (RNTR4), EC 1.17.4.2
   Reduced thioredoxin + UTP → dUTP + H2O + Oxidized thioredoxin  (cytosol)
   Genes: g.207059.CDS.1065

46. 5-Nucleotidase (dAMP) (NTD6), EC 3.1.3.5, 3.1.3.89
   dAMP(2-) + H2O → 2-deoxyadenosine + phosphate  (cytosol)
   Genes: g.207059.CDS.1596 or g.207059.CDS.1146 or g.207059.CDS.2140

47. 5-Nucleotidase (AMP) (NTD7), EC 3.1.3.5
   AMP + H2O → Adenosine + phosphate  (cytosol)
   Genes: g.207059.CDS.1146 or g.207059.CDS.1596 or g.207059.CDS.2140

48. Adenosine Kinase (ADNK1), EC 2.7.1.20, 2.7.1.74
   Adenosine + ATP → ADP + AMP + H+  (cytosol)
   Genes: g.207059.CDS.3087

49. 5-Nucleotidase (dGMP) (NTD8), EC 3.1.3.5, 3.1.3.89
   dGMP + H2O → Deoxyguanosine + phosphate  (cytosol)
   Genes: g.207059.CDS.1596 or g.207059.CDS.1146 or g.207059.CDS.2140

50. guanosine-3,5-bis(diphosphate) 3-diphosphatase (PPGPPDP), EC 3.1.7.2
   H2O + Guanosine 3,5-bis(diphosphate) → GDP + Diphosphate  (cytosol)
   Genes: g.207059.CDS.495

51. Ribonucleoside-Diphosphate Reductase (ADP) (RNDR1), EC 1.17.4.1
   ADP + Reduced thioredoxin → dADP + H2O + Oxidized thioredoxin  (cytosol)
   Genes: g.207059.CDS.1341 or g.207059.CDS.1496

52. Ribonucleoside-Diphosphate Reductase (GDP) (RNDR2), EC 1.17.4.1
   GDP + Reduced thioredoxin → dGDP + H2O + Oxidized thioredoxin  (cytosol)
   Genes: g.207059.CDS.1341 or g.207059.CDS.1496

53. Ribonucleoside-Diphosphate Reductase (UDP) (RNDR4), EC 1.17.4.1
   Reduced thioredoxin + UDP → dUDP + H2O + Oxidized thioredoxin  (cytosol)
   Genes: g.207059.CDS.1341 or g.207059.CDS.1496

54. ribonucleoside-triphosphate reductase (ATP) (RNTR1), EC 1.17.4.2
   ATP + Reduced thioredoxin → dATP + H2O + Oxidized thioredoxin  (cytosol)
   Genes: g.207059.CDS.1065

55. ribonucleoside-triphosphate reductase (GTP) (RNTR2), EC 1.17.4.2
   GTP + Reduced thioredoxin → dGTP + H2O + Oxidized thioredoxin  (cytosol)
   Genes: g.207059.CDS.1065

56. Thymidine Kinase (ATP:Thymidine) (TMDK1), EC 2.7.1.145, 2.7.1.21
   ATP + Thymidine → ADP + dTMP + H+  (cytosol)
   Genes: g.207059.CDS.1477

57. UMP Kinase (UMPK), EC 2.7.4.14, 2.7.4.22, 2.7.4.4
   ATP + UMP ⇌ ADP + UDP  (cytosol)
   Genes: g.207059.CDS.1967 or g.207059.CDS.545 or g.207059.CDS.1312

58. ITPcytidine 5-phosphotransferase (CYTDK3), EC 2.7.4.14
   Cytidine + ITP(3-) → CMP + H+ + IDP(3-)  (cytosol)
   Genes: (g.207059.CDS.166 or g.207059.CDS.1675) or g.207059.CDS.3025

59. Nucleoside-Diphosphate Kinase (ATP:IDP) (NDPK9), EC 2.7.4.6
   ATP + IDP(3-) ⇌ ADP + ITP(3-)  (cytosol)
   Genes: g.207059.CDS.1871

Genes: g.207059.CDS.646, g.207059.CDS.2140, g.207059.CDS.545, g.207059.CDS.1754, g.207059.CDS.3087, g.207059.CDS.138, g.207059.CDS.1048, g.207059.CDS.2074, g.207059.CDS.998, g.207059.CDS.2706, g.207059.CDS.900, g.207059.CDS.2839, g.207059.CDS.3025, g.207059.CDS.166, g.207059.CDS.1675, g.207059.CDS.1312, g.207059.CDS.1477, g.207059.CDS.293, g.207059.CDS.1510, g.207059.CDS.1249, g.207059.CDS.144, g.207059.CDS.1871, g.207059.CDS.1596, g.207059.CDS.1146, g.207059.CDS.1234, g.207059.CDS.1269, g.207059.CDS.495, g.207059.CDS.1341, g.207059.CDS.1496, g.207059.CDS.1065, g.207059.CDS.1381, g.207059.CDS.1967, g.207059.CDS.2644